Organism: Neisseria gonorrhoeae FA 1090, genome GCF_000006845.1 (Betaproteobacteria); 2 of 2 orthologous groups of one pathway present.

- AdhE, Succinate-semialdehyde dehydrogenase (COG1012; EC 1.2.1.16): NGO_RS03345 (WP_003691271.1, 447 aa), NGO_RS05180 (WP_003693417.1, 477 aa)
- PutA, Proline dehydrogenase (COG0506; EC 1.5.5.2): NGO_RS07715 (WP_025456515.1, 1201 aa)

Pathway or system: Proline degradation.
